# Shigella sonnei 2015C-3794

Carbohydrate-active enzymes of this genome, by CAZy family (locus or protein name [GenBank protein]).
Taxonomy ID: 624
Lineage: cellular organisms; Bacteria; Pseudomonadati; Pseudomonadota; Gammaproteobacteria; Enterobacterales; Enterobacteriaceae; Shigella
Glycoside Hydrolases (GH) in 43 proteins; GlycosylTransferases (GT) in 34 proteins; Carbohydrate Esterases (CE) in 4 proteins; Carbohydrate-Binding Modules (CBM) in 8 proteins

GH1
  B9129_04000 [ASN33783.1]
  B9129_17350 (fragment) [ASN35842.1]
  B9129_12470 [ASN35066.1]
  B9129_11415 [ASN37362.1]
GH2
  B9129_22950 (LacZ) [ASN36718.1]
  B9129_03640 [ASN33728.1]
  B9129_13400 [ASN35220.1]
GH3
  B9129_07560 [ASN34292.1]
  B9129_01160 [ASN33357.1]
GH4
  B9129_19870 [ASN36244.1]
  B9129_02960 [ASN33621.1]
GH8
  B9129_17260 [ASN35827.1]
GH13
  B9129_20570 [ASN36356.1]
  B9129_06385 [ASN34107.1]
GH23
  B9129_10160 [ASN34714.1]
  B9129_13555 [ASN35242.1]
  B9129_01540 (EmtA) [ASN33416.1]
  B9129_21240 [ASN37423.1]
GH23+CBM50+CBM50
  B9129_22540 [ASN36662.1]
GH24
  B9129_25380 [ASN37099.1]
  B9129_09035 [ASN34525.1]
  B9129_10970 [ASN34832.1]
GH25
  B9129_07340 [ASN34259.1]
GH31
  B9129_16565 (fragment) [ASN35711.1]
  B9129_25790 [ASN37166.1]
GH32
  B9129_09165 [ASN34544.1]
GH37
  B9129_15475 (TreF) [ASN35549.1]
GH38
  B9129_02120 (fragment) [ASN37295.1]
  B9129_02130 (fragment) [ASN33496.1]
  B9129_25065 [ASN37054.1]
GH63
  B9129_12875 [ASN35131.1]
GH65
  B9129_05390 [ASN33957.1]
GH73
  B9129_01030 (FlgJ) [ASN33331.1]
GH77
  B9129_15360 [ASN35535.1]
GH102
  B9129_11995 [ASN34991.1]
GH103
  B9129_11340 [ASN34884.1]
GH186
  B9129_00820 (MdoG) [ASN37283.1]
  B9129_04790 (MdoD) [ASN33882.1]
GHnc
  B9129_26815 [ASN37507.1]
  B9129_01110 [ASN33347.1]
GT2
  B9129_08305 [ASN34413.1]
  B9129_00825 [ASN33296.1]
  B9129_16785 [ASN35750.1]
  B9129_07125 [ASN34220.1]
  B9129_07105 [ASN34216.1]
  B9129_17250 (BcsA) [ASN35825.1]
  B9129_16750 [ASN35743.1]
GT4
  B9129_07080 [ASN34211.1]
  B9129_16720 [ASN35737.1]
GT5
  B9129_16020 [ASN35637.1]
GT8
  B9129_16730 [ASN35739.1]
  B9129_16735 [ASN35740.1]
  B9129_16745 [ASN35742.1]
GT9
  B9129_16760 [ASN35745.1]
  B9129_16715 [ASN35736.1]
  B9129_16765 [ASN35746.1]
GT19
  B9129_22385 [ASN36640.1]
GT20
  B9129_01715 [ASN33439.1]
GT26
  B9129_17900 [ASN35927.1]
GT28
  B9129_21835 [ASN36546.1]
GT30
  B9129_16710 [ASN35735.1]
GT35
  B9129_16025 [ASN35638.1]
  B9129_15365 [ASN35536.1]
GT51
  B9129_09950 [ASN34679.1]
  B9129_14235 [ASN35350.1]
  B9129_15225 [ASN35515.1]
  B9129_22200 [ASN36607.1]
GT56
  B9129_17890 [ASN35925.1]
GT83
  B9129_08320 [ASN34416.1]
GT119
  B9129_24560 [ASN36974.1]
  B9129_21830 [ASN36545.1]
GT120
  B9129_17895 [ASN35926.1]
GT121
  B9129_16755 [ASN35744.1]
GTnc
  B9129_07115 [ASN34218.1]
CE8
  B9129_25470 [ASN37112.1]
CE9
  B9129_24775 [ASN37006.1]
CE11
  B9129_21865 [ASN36552.1]
CEnc
  B9129_20855 [ASN36397.1]
CBM34+GH13
  B9129_23375 [ASN37439.1]
CBM48+GH13
  B9129_16010 [ASN35635.1]
  B9129_16005 [ASN35634.1]
CBM50
  B9129_11585 (NlpD) [ASN34924.1]
  B9129_12260 [ASN35029.1]
  B9129_11150 [ASN34853.1]
  B9129_02110 [ASN33494.1]